2754725.3 (emmamglass/ProbioticsAndWomensHealth): Fatty acid biosynthesis
Organism: Corynebacterium incognitum
34 reactions and 9 genes.
The model file names no subsystems; reactions are grouped by the subsystem or pathway that their identifiers have in BiGG, VMH, KEGG or MetaCyc, so a group may be only a fragment of its pathway.
Gene identifiers with a prefix, such as dwd:DSCW_59060, appear to be sequence matches in KEGG and can belong to other species.

reaction | equation | compartment | EC | gene rule | PMID
rxn31257_c: (3R)-3-Hydroxypalmitoyl-[acyl-carrier-protein]:NADP+ oxidoreductase | R-3-hydroxypalmitoyl-acyl-carrierprotein- + NADP + 2 H+ ⇌ 3-oxohexadecanoyl-acp + NADPH | cytosol | 1.1.1.100, 2.3.1.85, 2.3.1.86 | dwd:DSCW_59060 or ccg:CCASEI_11355 or cee:CENDO_01490 | -
rxn31276_c: 3-oxoacyl-[acyl-carrier-protein] synthase | Myristoyl-ACP + Malonyl-acyl-carrierprotein- ⇌ CO2 + 3-oxohexadecanoyl-acp + ACP | cytosol | 2.3.1.179, 2.3.1.180, 2.3.1.41 | ccg:CCASEI_11355 or cee:CENDO_01490 | -
rxn37965_c: Acetoacetyl-[Acyl-Carrier Protein] Synthase | Acetyl-ACP + Malonyl-acyl-carrierprotein- ⇌ CO2 + Acetoacetyl-ACP + ACP | cytosol | 2.3.1.179, 2.3.1.180, 2.3.1.41 | ccg:CCASEI_11355 or cee:CENDO_01490 | -
rxn31254_c: (3R)-3-Hydroxybutanoyl-[acyl-carrier protein]:NADP+ oxidoreductase | (R)-3-Hydroxybutanoyl-[acyl-carrier protein] + NADP ⇌ Acetoacetyl-ACP + NADPH | cytosol | 1.1.1.100, 2.3.1.85, 2.3.1.86 | dwd:DSCW_59060 or ccg:CCASEI_11355 or cee:CENDO_01490 | -
rxn30096_c: 3-Oxoacyl-[Acyl-Carrier-Protein] Synthase Homolog | hexadecanoyl-acp + H+ + Malonyl-acyl-carrierprotein- ⇌ 3-Oxostearoyl-[acp] + CO2 + ACP | cytosol | 2.3.1.-, 2.3.1.179, 2.3.1.41 | ccg:CCASEI_11355 or cee:CENDO_01490 | -
rxn38490_c: Beta-Ketoacyl-Acp Synthetase | Dodecanoyl-ACP + Malonyl-acyl-carrierprotein- ⇌ CO2 + 3-oxotetradecanoyl-acp + ACP | cytosol | 2.3.1.179, 2.3.1.180, 2.3.1.41 | ccg:CCASEI_11355 or cee:CENDO_01490 | -
rxn38492_c: 3-Oxo-Meristoyl-[Acyl-Carrier Protein] Reductase | HMA + NADP ⇌ 3-oxotetradecanoyl-acp + NADPH | cytosol | 1.1.1.100, 2.3.1.85, 2.3.1.86 | dwd:DSCW_59060 or ccg:CCASEI_11355 or cee:CENDO_01490 | -
rxn38487_c: 3-oxo-dodecanoyl-[acyl-carrier protein] synthase | Decanoyl-ACP + Malonyl-acyl-carrierprotein- ⇌ CO2 + 3-oxododecanoyl-acp + ACP | cytosol | 2.3.1.179, 2.3.1.180, 2.3.1.41 | ccg:CCASEI_11355 or cee:CENDO_01490 | -
rxn38489_c: 3-Oxo-Dodecanoyl-[Acyl-Carrier Protein] Reductase | D-3-Hydroxydodecanoyl-[acp] + NADP ⇌ 3-oxododecanoyl-acp + NADPH | cytosol | 1.1.1.100, 2.3.1.85, 2.3.1.86 | dwd:DSCW_59060 or ccg:CCASEI_11355 or cee:CENDO_01490 | -
rxn30156_c: FabD | Malonyl-CoA + H+ + ACP ⇌ CoA + Malonyl-acyl-carrierprotein- | cytosol | 2.3.1.39, 2.3.1.85, 2.3.1.86 | ccg:CCASEI_11355 or cee:CENDO_01490 | -
rxn38486_c: 3-oxo-decanoyl-[acyl-carrier protein] synthase | Octanoyl-ACP + Malonyl-acyl-carrierprotein- ⇌ CO2 + 3-oxodecanoyl-acp + ACP | cytosol | 2.3.1.179, 2.3.1.180, 2.3.1.41 | ccg:CCASEI_11355 or cee:CENDO_01490 | -
rxn31255_c: (3R)-3-Hydroxydecanoyl-[acyl-carrier-protein]:NADP+ oxidoreductase | (R)-3-Hydroxydecanoyl-[acyl-carrier protein] + NADP ⇌ 3-oxodecanoyl-acp + NADPH + H+ | cytosol | 1.1.1.100, 2.3.1.85, 2.3.1.86 | dwd:DSCW_59060 or ccg:CCASEI_11355 or cee:CENDO_01490 | -
rxn31225_c: 3-oxoacyl-[acyl-carrier-protein] synthase III, beta-ketoacyl-ACP synthase III / 3-ketoacyl-acyl carrier protein synthase III (KAS III) | Acetyl-CoA + ACP ⇌ CoA + Acetyl-ACP | cytosol | 2.3.1.179, 2.3.1.180, 2.3.1.38 | ccg:CCASEI_11355 or cee:CENDO_01490 | -
rxn38482_c: 3-oxo-hexanoyl-[acyl-carrier protein] synthase | Butyryl-ACP + Malonyl-acyl-carrierprotein- ⇌ CO2 + 3-Oxohexanoyl-[acp] + ACP | cytosol | 2.3.1.179, 2.3.1.180, 2.3.1.41 | ccg:CCASEI_11355 or cee:CENDO_01490 | -
rxn38484_c: 3-Hydroxyhexanoyl-[Acyl-Carrier Protein] Reductase | D-3-Hydroxyhexanoyl-[acp] + NADP ⇌ 3-Oxohexanoyl-[acp] + NADPH | cytosol | 1.1.1.100, 2.3.1.85, 2.3.1.86 | dwd:DSCW_59060 or ccg:CCASEI_11355 or cee:CENDO_01490 | -
rxn38485_c: 3-oxo-octanoyl-[acyl-carrier protein] synthase | H+ + Hexanoyl-ACP + Malonyl-acyl-carrierprotein- ⇌ CO2 + 3-oxooctanoyl-acp + ACP | cytosol | 2.3.1.179, 2.3.1.180, 2.3.1.41 | ccg:CCASEI_11355 or cee:CENDO_01490 | -
rxn31256_c: (3R)-3-Hydroxyoctanoyl-[acyl-carrier-protein]:NADP+ oxidoreductase | (R)-3-Hydroxyoctanoyl-[acyl-carrier protein] + NADP ⇌ 3-oxooctanoyl-acp + NADPH + H+ | cytosol | 1.1.1.100, 2.3.1.85, 2.3.1.86 | dwd:DSCW_59060 or ccg:CCASEI_11355 or cee:CENDO_01490 | -
rxn05458_c: [Acyl-Carrier-Protein] Acetyltransferase | CoA + H+ + hexadecanoyl-acp ⇌ Palmitoyl-CoA + ACP | cytosol | - | - | -
rxn25749_c: Trans Dodec-2-Enoyl-[Acp] Reductase | Dodecanoyl-ACP + NAD ⇌ (2E)-Dodecenoyl-[acp] + NADH + 2 H+ | cytosol | 1.3.1.9, 2.3.1.86 | ccg:CCASEI_11355 or cee:CENDO_01490 | -
rxn31325_c: Fatty-Acid Synthase | D-3-Hydroxydodecanoyl-[acp] ⇌ H2O + (2E)-Dodecenoyl-[acp] | cytosol | 2.3.1.85, 2.3.1.86, 4.2.1.58 | ccg:CCASEI_11355 or cee:CENDO_01490 | -
rxn31272_c: 2enoyl-acp reductase (c10:0) | Decanoyl-ACP + NAD ⇌ (2E)-Decenoyl-[acp] + NADH + 2 H+ | cytosol | 1.3.1.9, 2.3.1.86 | ccg:CCASEI_11355 or cee:CENDO_01490 | -
rxn31324_c: Fatty-Acid Synthase | (R)-3-Hydroxydecanoyl-[acyl-carrier protein] ⇌ H2O + H+ + (2E)-Decenoyl-[acp] | cytosol | 2.3.1.85, 2.3.1.86, 4.2.1.58 | ccg:CCASEI_11355 or cee:CENDO_01490 | -
rxn31323_c: Fatty-Acid Synthase | (R)-3-Hydroxyoctanoyl-[acyl-carrier protein] ⇌ (2E)-Octenoyl-[acp] + H2O | cytosol | 2.3.1.85, 2.3.1.86, 4.2.1.58 | ccg:CCASEI_11355 or cee:CENDO_01490 | -
rxn25746_c: Trans Oct-2-Enoyl-[Acp] Reductase | NAD + Octanoyl-ACP ⇌ NADH + H+ + (2E)-Octenoyl-[acp] | cytosol | 1.3.1.9, 2.3.1.86 | ccg:CCASEI_11355 or cee:CENDO_01490 | -
rxn31326_c: Fatty-Acid Synthase | HMA ⇌ (2E)-Tetradecenoyl-[acp] + H2O | cytosol | 2.3.1.85, 2.3.1.86, 4.2.1.59 | ccg:CCASEI_11355 or cee:CENDO_01490 | -
rxn31275_c: C-acyltransferase(decarboxylating, oxoacyl- and enoyl-reducing) | NAD + Myristoyl-ACP ⇌ NADH + 2 H+ + (2E)-Tetradecenoyl-[acp] | cytosol | 1.3.1.9, 2.3.1.86 | ccg:CCASEI_11355 or cee:CENDO_01490 | -
rxn31277_c: 2enoyl-acp reductase (c16:0) | NAD + hexadecanoyl-acp ⇌ (2E)-Hexadecenoyl-[acp] + NADH + H+ | cytosol | 1.3.1.9, 2.3.1.86 | ccg:CCASEI_11355 or cee:CENDO_01490 | -
rxn31327_c: Fatty-Acid Synthase | 2 H+ + R-3-hydroxypalmitoyl-acyl-carrierprotein- ⇌ H2O + (2E)-Hexadecenoyl-[acp] | cytosol | 2.3.1.85, 2.3.1.86, 4.2.1.61 | ccg:CCASEI_11355 or cee:CENDO_01490 | -
rxn25745_c: Trans Hex-2-Enoyl-[Acp]-Reductase | Hexanoyl-ACP + NAD ⇌ (2E)-Hexenoyl-[acp] + NADH + H+ | cytosol | 1.3.1.9, 2.3.1.86 | ccg:CCASEI_11355 or cee:CENDO_01490 | -
rxn31322_c: Fatty-Acid Synthase | D-3-Hydroxyhexanoyl-[acp] ⇌ H2O + (2E)-Hexenoyl-[acp] | cytosol | 2.3.1.85, 2.3.1.86, 4.2.1.58 | ccg:CCASEI_11355 or cee:CENDO_01490 | -
rxn31253_c: 2enoyl-acp reductase (c4:0) | Butyryl-ACP + NAD ⇌ But-2-enoyl-[acyl-carrier protein] + NADH + 2 H+ | cytosol | 1.3.1.9, 2.3.1.86 | ccg:CCASEI_11355 or cee:CENDO_01490 | -
rxn31321_c: Crotonoyl-[Acyl-Carrier-Protein] Hydratase | (R)-3-Hydroxybutanoyl-[acyl-carrier protein] ⇌ H2O + But-2-enoyl-[acyl-carrier protein] | cytosol | 4.2.1.58 | ccg:CCASEI_11355 or cee:CENDO_01490 | -
rxn38011_c: ACCOACr | ATP + Acetyl-CoA + H2CO3 → ADP + Phosphate + H+ + Malonyl-CoA | cytosol | 6.4.1.2 | cfc:CFLV_02910 or ccj:UL81_02615 | -
rxn37337_c: Acyl-Coenzyme A Ligase | Palmitate + ATP + CoA → Palmitoyl-CoA + PPi + AMP + H+ | cytosol | 6.2.1.3 | cee:CENDO_01500 or cted:CTEST_09590 or csta:CSTAT_01910 or brad:BF49_3295 | -

Genes: dwd:DSCW_59060, ccg:CCASEI_11355, cee:CENDO_01490, cfc:CFLV_02910, ccj:UL81_02615, cee:CENDO_01500, cted:CTEST_09590, csta:CSTAT_01910, brad:BF49_3295